# RNA > regulation of transcription > C2C2(Zn) DOF zinc finger family

Organism: Physcomitrium patens
Source: MapMan bin assignment (MapMan 3, cosmoss V1.6)

Genes assigned to this bin (9):
- Pp1s42_259V6.2
- Pp1s301_54V6.1
- Pp1s192_86V6.1
- Pp1s167_52V6.1
- Pp1s42_259V6.1
- Pp1s42_259V6.3
- Pp1s167_52V6.2
- Pp1s301_54V6.2
- Pp1s167_52V6.3

Identifier: 27.3.8
Parent bin: RNA > regulation of transcription
